Organism: Evtepia gabavorous. Proteins placed by automatic annotation (unreviewed entries).

Sub-pathway: 5-phospho-alpha-D-ribose 1-diphosphate from D-ribose 5-phosphate (route I)
Step 1 of 1: ribose-phosphate diphosphokinase (EC 2.7.6.1). Genes: prs (DV520_11210, A0A3E2B0Y5)
  D-ribose 5-phosphate + ATP = 5-phospho-alpha-D-ribose 1-diphosphate + AMP + H(+) [RHEA:15609]

Pathway: 5-phospho-alpha-D-ribose 1-diphosphate biosynthesis (metabolic intermediate biosynthesis) in Evtepia gabavorous.
